One subsystem of ecModel_batch_curated (Yeast-Species-GEMs, ec_Kluyveromyces_marxianus_GEM), a genome-scale metabolic model of Kluyveromyces marxianus: 12 reactions and 7 genes.

1. GPI-anchor assembly, step 2, EC 3.5.1.89
   6-(N-acetyl-alpha-D-glucosaminyl)-1-phosphatidyl-1D-myo-inositol + H2O -> 6-(alpha-D-glucosaminyl)-1-phosphatidyl-1D-myo-inositol + acetate + H+  (endoplasmic reticulum)
   Genes: GPI12

2. GPI-anchor assembly, step 2 (reversible), EC 3.5.1.89
   6-(alpha-D-glucosaminyl)-1-phosphatidyl-1D-myo-inositol + acetate + H+ -> 6-(N-acetyl-alpha-D-glucosaminyl)-1-phosphatidyl-1D-myo-inositol + H2O  (endoplasmic reticulum)
   Genes: GPI12

3. acylation of GPI inositol at 2 position, GPI-anchor assembly, step 3 (No1)
   6-(alpha-D-glucosaminyl)-1-phosphatidyl-1D-myo-inositol [endoplasmic reticulum] + palmitoyl-CoA [endoplasmic reticulum] + 0.0017361 prot_W0TBJ2 [cytoplasm] -> 6-(alpha-D-glucosaminyl)-O-acyl-1-phosphatidyl-1D-myo-inositol [endoplasmic reticulum] + coenzyme A [endoplasmic reticulum]
   Genes: GWT1

4. GPI-anchor assembly, step 5 (No1)
   6-(alpha-D-glucosaminyl)-O-acyl-1-phosphatidyl-1D-myo-inositol [endoplasmic reticulum] + dolichyl D-mannosyl phosphate [endoplasmic reticulum] + 5.848e-07 prot_W0T6C5 [cytoplasm] + 5.848e-07 prot_W0T6U1 [cytoplasm] -> 6-O-[alpha-D-mannosyl-(1->4)-alpha-D-glucosaminyl]-O-acyl-1-phosphatidyl-1D-myo-inositol [endoplasmic reticulum] + dolichyl phosphate [endoplasmic reticulum]
   Genes: PBN1 and GPI14

5. GPI-anchor assembly, step 6, EC 2.-.-.-
   6-O-[alpha-D-mannosyl-(1->4)-alpha-D-glucosaminyl]-O-acyl-1-phosphatidyl-1D-myo-inositol + phosphatidylethanolamine backbone -> 6-O-{2-O-[(2-aminoethyl)phosphoryl]-alpha-D-mannosyl-(1->4)-alpha-D-glucosaminyl}-O-acyl-1-phosphatidyl-1D-myo-inositol  (endoplasmic reticulum)
   Genes: MCD4

6. GPI-anchor assembly, step 6 (reversible), EC 2.-.-.-
   6-O-{2-O-[(2-aminoethyl)phosphoryl]-alpha-D-mannosyl-(1->4)-alpha-D-glucosaminyl}-O-acyl-1-phosphatidyl-1D-myo-inositol -> 6-O-[alpha-D-mannosyl-(1->4)-alpha-D-glucosaminyl]-O-acyl-1-phosphatidyl-1D-myo-inositol + phosphatidylethanolamine backbone  (endoplasmic reticulum)
   Genes: MCD4

7. GPI-anchor assembly, step 5 (reversible) (No1)
   6-O-[alpha-D-mannosyl-(1->4)-alpha-D-glucosaminyl]-O-acyl-1-phosphatidyl-1D-myo-inositol [endoplasmic reticulum] + dolichyl phosphate [endoplasmic reticulum] + 5.848e-07 prot_W0T6C5 [cytoplasm] + 5.848e-07 prot_W0T6U1 [cytoplasm] -> 6-(alpha-D-glucosaminyl)-O-acyl-1-phosphatidyl-1D-myo-inositol [endoplasmic reticulum] + dolichyl D-mannosyl phosphate [endoplasmic reticulum]
   Genes: PBN1 and GPI14

8. acylation of GPI inositol at 2 position, GPI-anchor assembly, step 3 (reversible) (No1)
   6-(alpha-D-glucosaminyl)-O-acyl-1-phosphatidyl-1D-myo-inositol [endoplasmic reticulum] + coenzyme A [endoplasmic reticulum] + 5.3112e-05 prot_W0TBJ2 [cytoplasm] -> 6-(alpha-D-glucosaminyl)-1-phosphatidyl-1D-myo-inositol [endoplasmic reticulum] + palmitoyl-CoA [endoplasmic reticulum]
   Genes: GWT1

9. GPI-anchor assembly, step 8 (No1)
   6-O-{alpha-D-mannosyl-(1->6)-2-O-[(2-aminoethyl)phosphoryl]-alpha-D-mannosyl-(1->4)-alpha-D-glucosaminyl}-O-acyl-1-phosphatidyl-1D-myo-inositol [endoplasmic reticulum] + dolichyl D-mannosyl phosphate [endoplasmic reticulum] + 5.848e-07 prot_W0TD86 [cytoplasm] -> 6-O-{alpha-D-mannosyl-(1->2)-alpha-D-mannosyl-(1->6)-2-O-[(2-aminoethyl)phosphoryl]-alpha-D-mannosyl-(1->4)-alpha-D-glucosaminyl}-O-acyl-1-phosphatidyl-1D-myo-inositol [endoplasmic reticulum]
   Genes: GPI10

10. GPI-anchor assembly, step 9, EC 2.-.-.-
   6-O-{alpha-D-mannosyl-(1->2)-alpha-D-mannosyl-(1->6)-2-O-[(2-aminoethyl)phosphoryl]-alpha-D-mannosyl-(1->4)-alpha-D-glucosaminyl}-O-acyl-1-phosphatidyl-1D-myo-inositol + phosphatidylethanolamine backbone -> 6-[6-(2-aminoethylphosphoryl)-alpha-mannosyl-(1->6)-2-(2-aminoethylphosphoryl)-alpha-mannosyl-(1->6)-alpha-2-(2-aminoethylphosphoryl)mannosyl-(1->4)-alpha-glucosaminyl]-O-acyl-1-phosphatidyl-1D-myo-inositol + diglyceride backbone  (endoplasmic reticulum)
   Genes: GPI13

11. GPI-anchor assembly, step 9 (reversible), EC 2.-.-.-
   6-[6-(2-aminoethylphosphoryl)-alpha-mannosyl-(1->6)-2-(2-aminoethylphosphoryl)-alpha-mannosyl-(1->6)-alpha-2-(2-aminoethylphosphoryl)mannosyl-(1->4)-alpha-glucosaminyl]-O-acyl-1-phosphatidyl-1D-myo-inositol + diglyceride backbone -> 6-O-{alpha-D-mannosyl-(1->2)-alpha-D-mannosyl-(1->6)-2-O-[(2-aminoethyl)phosphoryl]-alpha-D-mannosyl-(1->4)-alpha-D-glucosaminyl}-O-acyl-1-phosphatidyl-1D-myo-inositol + phosphatidylethanolamine backbone  (endoplasmic reticulum)
   Genes: GPI13

12. GPI-anchor assembly, step 8 (reversible) (No1)
   6-O-{alpha-D-mannosyl-(1->2)-alpha-D-mannosyl-(1->6)-2-O-[(2-aminoethyl)phosphoryl]-alpha-D-mannosyl-(1->4)-alpha-D-glucosaminyl}-O-acyl-1-phosphatidyl-1D-myo-inositol [endoplasmic reticulum] + 5.848e-07 prot_W0TD86 [cytoplasm] -> 6-O-{alpha-D-mannosyl-(1->6)-2-O-[(2-aminoethyl)phosphoryl]-alpha-D-mannosyl-(1->4)-alpha-D-glucosaminyl}-O-acyl-1-phosphatidyl-1D-myo-inositol [endoplasmic reticulum] + dolichyl D-mannosyl phosphate [endoplasmic reticulum]
   Genes: GPI10

Genes: GPI12, MCD4, GPI13, GWT1, PBN1, GPI14, GPI10

Subsystem: Glycosylphosphatidylinositol (GPI)-anchor biosynthesis